Regulon: MDP0000231668 targets
Species: Malus domestica
Database: PlantRegMap
Method: promoter scan with the factor's binding motif, no further support

Genes with the motif in their promoter (863):
MDP0000010619, MDP0000010811, MDP0000012541, MDP0000033669, MDP0000033670, MDP0000086882, MDP0000095637, MDP0000119037, MDP0000120513, MDP0000120668, MDP0000120928, MDP0000121048, MDP0000121896, MDP0000122007, MDP0000122094, MDP0000122611, MDP0000122634, MDP0000123499, MDP0000123565, MDP0000124051, MDP0000124187, MDP0000125007, MDP0000125515, MDP0000125801, MDP0000126186,
MDP0000126227, MDP0000126472, MDP0000126575, MDP0000127121, MDP0000127702, MDP0000127842, MDP0000128382, MDP0000128674, MDP0000128925, MDP0000129025, MDP0000129316, MDP0000129882, MDP0000130400, MDP0000130412, MDP0000130843, MDP0000130871, MDP0000131307, MDP0000131708, MDP0000131727, MDP0000132527, MDP0000132534, MDP0000132805, MDP0000132952, MDP0000133195, MDP0000133783,
MDP0000134162, MDP0000134495, MDP0000134614, MDP0000134649, MDP0000135231, MDP0000135949, MDP0000136323, MDP0000136423, MDP0000136494, MDP0000136503, MDP0000136546, MDP0000137102, MDP0000137127, MDP0000137166, MDP0000137471, MDP0000138034, MDP0000138668, MDP0000138715, MDP0000138835, MDP0000139147, MDP0000139262, MDP0000139291, MDP0000139363, MDP0000139586, MDP0000139773,
MDP0000139808, MDP0000139824, MDP0000140145, MDP0000140578, MDP0000140595, MDP0000140641, MDP0000141593, MDP0000144235, MDP0000144247, MDP0000144573, MDP0000144791, MDP0000145009, MDP0000145104, MDP0000145180, MDP0000145794, MDP0000145847, MDP0000145906, MDP0000145953, MDP0000146135, MDP0000146214, MDP0000146215, MDP0000146401, MDP0000146432, MDP0000146573, MDP0000146747,
MDP0000147294, MDP0000147526, MDP0000147527, MDP0000147986, MDP0000149697, MDP0000149838, MDP0000149839, MDP0000150136, MDP0000150823, MDP0000150985, MDP0000151078, MDP0000151152, MDP0000151443, MDP0000151716, MDP0000151935, MDP0000152093, MDP0000152370, MDP0000152900, MDP0000152996, MDP0000153609, MDP0000153612, MDP0000154206, MDP0000154263, MDP0000154378, MDP0000154430,
MDP0000155284, MDP0000155426, MDP0000155579, MDP0000156227, MDP0000156706, MDP0000156763, MDP0000157183, MDP0000157284, MDP0000157345, MDP0000158074, MDP0000158939, MDP0000159472, MDP0000160578, MDP0000161086, MDP0000162529, MDP0000162573, MDP0000163120, MDP0000163801, MDP0000164159, MDP0000164180, MDP0000164577, MDP0000165542, MDP0000166414, MDP0000166759, MDP0000166990,
MDP0000167770, MDP0000168020, MDP0000168238, MDP0000168342, MDP0000168430, MDP0000168734, MDP0000169234, MDP0000169520, MDP0000169677, MDP0000169888, MDP0000170026, MDP0000170428, MDP0000170503, MDP0000170638, MDP0000170841, MDP0000171116, MDP0000171644, MDP0000171834, MDP0000172186, MDP0000172356, MDP0000172953, MDP0000173257, MDP0000174571, MDP0000174599, MDP0000174621,
MDP0000175780, MDP0000175970, MDP0000176219, MDP0000176292, MDP0000176449, MDP0000176789, MDP0000176931, MDP0000176962, MDP0000177248, MDP0000177444, MDP0000178261, MDP0000178586, MDP0000178641, MDP0000178643, MDP0000178670, MDP0000179318, MDP0000179442, MDP0000179740, MDP0000179895, MDP0000180317, MDP0000180389, MDP0000180962, MDP0000180963, MDP0000181381, MDP0000181421,
MDP0000181457, MDP0000181729, MDP0000182487, MDP0000182496, MDP0000182552, MDP0000183927, MDP0000184753, MDP0000185269, MDP0000185737, MDP0000186794, MDP0000187013, MDP0000187220, MDP0000187455, MDP0000187856, MDP0000189454, MDP0000189486, MDP0000190063, MDP0000191292, MDP0000191848, MDP0000191952, MDP0000193798, MDP0000194146, MDP0000194565, MDP0000194844, MDP0000194849,
MDP0000195044, MDP0000195397, MDP0000195785, MDP0000195894, MDP0000196003, MDP0000198094, MDP0000198243, MDP0000198792, MDP0000199856, MDP0000200276, MDP0000200384, MDP0000200733, MDP0000200820, MDP0000201523, MDP0000201902, MDP0000202328, MDP0000202781, MDP0000202881, MDP0000202953, MDP0000203115, MDP0000203385, MDP0000203481, MDP0000203518, MDP0000203783, MDP0000204433,
MDP0000204529, MDP0000204546, MDP0000205113, MDP0000205238, MDP0000205262, MDP0000205276, MDP0000205346, MDP0000205473, MDP0000205578, MDP0000205780, MDP0000205883, MDP0000206298, MDP0000206593, MDP0000206726, MDP0000207062, MDP0000207099, MDP0000207633, MDP0000207725, MDP0000208097, MDP0000208332, MDP0000208487, MDP0000209148, MDP0000210167, MDP0000210518, MDP0000211135,
MDP0000212073, MDP0000212539, MDP0000212992, MDP0000213245, MDP0000213489, MDP0000213583, MDP0000213942, MDP0000213983, MDP0000214034, MDP0000214139, MDP0000214891, MDP0000215235, MDP0000215272, MDP0000215513, MDP0000215662, MDP0000215889, MDP0000216339, MDP0000216913, MDP0000217497, MDP0000217639, MDP0000217912, MDP0000218391, MDP0000219168, MDP0000219877, MDP0000219992,
MDP0000220074, MDP0000220174, MDP0000220797, MDP0000221357, MDP0000222217, MDP0000223233, MDP0000224062, MDP0000225027, MDP0000225069, MDP0000225215, MDP0000226935, MDP0000227119, MDP0000228112, MDP0000228680, MDP0000229658, MDP0000230656, MDP0000231134, MDP0000231266, MDP0000231390, MDP0000231668, MDP0000232105, MDP0000232224, MDP0000232860, MDP0000232899, MDP0000232929,
MDP0000232955, MDP0000234700, MDP0000236157, MDP0000237251, MDP0000237441, MDP0000238183, MDP0000238524, MDP0000238968, MDP0000239204, MDP0000239513, MDP0000239559, MDP0000240611, MDP0000240651, MDP0000240723, MDP0000240840, MDP0000241187, MDP0000241587, MDP0000241792, MDP0000241899, MDP0000242123, MDP0000243084, MDP0000243603, MDP0000244251, MDP0000244379, MDP0000244543,
MDP0000244899, MDP0000245067, MDP0000245289, MDP0000245780, MDP0000245830, MDP0000246033, MDP0000246155, MDP0000246242, MDP0000246286, MDP0000246297, MDP0000247576, MDP0000247896, MDP0000247918, MDP0000248118, MDP0000249111, MDP0000249644, MDP0000249796, MDP0000249802, MDP0000249858, MDP0000250070, MDP0000250515, MDP0000250663, MDP0000250876, MDP0000251215, MDP0000251406,
MDP0000251434, MDP0000251581, MDP0000252067, MDP0000252595, MDP0000252802, MDP0000252913, MDP0000253070, MDP0000253499, MDP0000253547, MDP0000253620, MDP0000254412, MDP0000254498, MDP0000255556, MDP0000256522, MDP0000256642, MDP0000257271, MDP0000257330, MDP0000257820, MDP0000257867, MDP0000258116, MDP0000258269, MDP0000258391, MDP0000258463, MDP0000258660, MDP0000258868,
MDP0000258890, MDP0000259081, MDP0000259328, MDP0000259511, MDP0000260402, MDP0000260604, MDP0000261067, MDP0000261286, MDP0000262060, MDP0000262628, MDP0000262998, MDP0000263328, MDP0000263409, MDP0000263562, MDP0000264062, MDP0000264247, MDP0000264736, MDP0000264894, MDP0000265006, MDP0000265047, MDP0000265787, MDP0000265868, MDP0000266049, MDP0000267001, MDP0000267024,
MDP0000269081, MDP0000270582, MDP0000270728, MDP0000271226, MDP0000272620, MDP0000272756, MDP0000273135, MDP0000273905, MDP0000274006, MDP0000275088, MDP0000275412, MDP0000275674, MDP0000276247, MDP0000276284, MDP0000276383, MDP0000276441, MDP0000276578, MDP0000278041, MDP0000278731, MDP0000278809, MDP0000278944, MDP0000279600, MDP0000279896, MDP0000280944, MDP0000281117,
MDP0000282232, MDP0000282789, MDP0000282973, MDP0000283821, MDP0000283858, MDP0000284746, MDP0000284756, MDP0000284919, MDP0000284922, MDP0000284942, MDP0000285078, MDP0000285599, MDP0000286555, MDP0000287354, MDP0000287628, MDP0000287839, MDP0000289039, MDP0000289294, MDP0000289761, MDP0000290212, MDP0000290510, MDP0000292756, MDP0000292896, MDP0000293098, MDP0000293239,
MDP0000293261, MDP0000293621, MDP0000293827, MDP0000294159, MDP0000295160, MDP0000295518, MDP0000296085, MDP0000296095, MDP0000296110, MDP0000296328, MDP0000296364, MDP0000296428, MDP0000296681, MDP0000297138, MDP0000297722, MDP0000297896, MDP0000298240, MDP0000299118, MDP0000299697, MDP0000299819, MDP0000299920, MDP0000300230, MDP0000300272, MDP0000300400, MDP0000300519,
MDP0000300854, MDP0000300939, MDP0000301195, MDP0000301263, MDP0000301602, MDP0000302400, MDP0000303161, MDP0000303306, MDP0000303408, MDP0000303914, MDP0000304131, MDP0000305400, MDP0000306372, MDP0000308350, MDP0000309061, MDP0000309097, MDP0000309313, MDP0000309477, MDP0000309801, MDP0000310088, MDP0000310168, MDP0000310268, MDP0000311072, MDP0000311152, MDP0000311497,
MDP0000311512, MDP0000311558, MDP0000311929, MDP0000312021, MDP0000312070, MDP0000312366, MDP0000312394, MDP0000312634, MDP0000312765, MDP0000312852, MDP0000312861, MDP0000313088, MDP0000313200, MDP0000313355, MDP0000313469, MDP0000313569, MDP0000313600, MDP0000313997, MDP0000314713, MDP0000315466, MDP0000315759, MDP0000316067, MDP0000316314, MDP0000316324, MDP0000316441,
MDP0000316714, MDP0000317143, MDP0000317708, MDP0000318269, MDP0000318568, MDP0000318872, MDP0000319153, MDP0000319170, MDP0000319301, MDP0000319522, MDP0000320323, MDP0000320549, MDP0000321096, MDP0000321176, MDP0000321202, MDP0000321484, MDP0000321837, MDP0000322183, MDP0000323106, MDP0000329966, MDP0000331377, MDP0000332237, MDP0000334081, MDP0000334150, MDP0000336268,
MDP0000337892, MDP0000338608, MDP0000339319, MDP0000339632, MDP0000339766, MDP0000339949, MDP0000342608, MDP0000349326, MDP0000349606, MDP0000349609, MDP0000350099, MDP0000352434, MDP0000353462, MDP0000353827, MDP0000354104, MDP0000355530, MDP0000355717, MDP0000357928, MDP0000358078, MDP0000358414, MDP0000358555, MDP0000358593, MDP0000358919, MDP0000358952, MDP0000359014,
MDP0000359053, MDP0000359214, MDP0000359412, MDP0000359534, MDP0000359583, MDP0000359709, MDP0000360058, MDP0000361542, MDP0000363098, MDP0000363181, MDP0000369525, MDP0000369905, MDP0000370315, MDP0000372482, MDP0000372904, MDP0000375032, MDP0000375492, MDP0000376827, MDP0000377422, MDP0000381631, MDP0000391509, MDP0000397190, MDP0000400020, MDP0000400398, MDP0000403796,
MDP0000407572, MDP0000407639, MDP0000410502, MDP0000411243, MDP0000415558, MDP0000416561, MDP0000420578, MDP0000420612, MDP0000420812, MDP0000424950, MDP0000428199, MDP0000433388, MDP0000438458, MDP0000439897, MDP0000443072, MDP0000445067, MDP0000445859, MDP0000447149, MDP0000447975, MDP0000448827, MDP0000451107, MDP0000451863, MDP0000453144, MDP0000457940, MDP0000459824,
MDP0000461829, MDP0000461884, MDP0000467988, MDP0000468201, MDP0000469298, MDP0000470357, MDP0000470887, MDP0000472408, MDP0000476036, MDP0000477540, MDP0000479966, MDP0000480253, MDP0000485181, MDP0000487357, MDP0000496812, MDP0000497083, MDP0000504079, MDP0000504125, MDP0000506162, MDP0000515381, MDP0000519814, MDP0000521251, MDP0000521814, MDP0000528243, MDP0000528906,
MDP0000531360, MDP0000532920, MDP0000534892, MDP0000538122, MDP0000538536, MDP0000539837, MDP0000541406, MDP0000549162, MDP0000550900, MDP0000552335, MDP0000553601, MDP0000559265, MDP0000561150, MDP0000563659, MDP0000567158, MDP0000567418, MDP0000568197, MDP0000576268, MDP0000577898, MDP0000587002, MDP0000591257, MDP0000593152, MDP0000593249, MDP0000595470, MDP0000597607,
MDP0000598572, MDP0000600787, MDP0000600903, MDP0000605925, MDP0000606470, MDP0000607705, MDP0000610013, MDP0000610922, MDP0000612660, MDP0000613245, MDP0000613324, MDP0000613411, MDP0000613961, MDP0000616949, MDP0000617609, MDP0000619436, MDP0000621181, MDP0000622125, MDP0000623588, MDP0000625772, MDP0000625880, MDP0000628428, MDP0000630979, MDP0000631471, MDP0000632046,
MDP0000634153, MDP0000635659, MDP0000636504, MDP0000639178, MDP0000641267, MDP0000642244, MDP0000642998, MDP0000645618, MDP0000651853, MDP0000653824, MDP0000654258, MDP0000657667, MDP0000659191, MDP0000660436, MDP0000661395, MDP0000662186, MDP0000662586, MDP0000663057, MDP0000667525, MDP0000668966, MDP0000677442, MDP0000677476, MDP0000678615, MDP0000682739, MDP0000685115,
MDP0000685724, MDP0000688316, MDP0000688902, MDP0000692824, MDP0000692853, MDP0000703592, MDP0000703851, MDP0000706467, MDP0000709523, MDP0000711896, MDP0000719216, MDP0000720186, MDP0000722046, MDP0000725991, MDP0000728395, MDP0000729533, MDP0000729568, MDP0000729863, MDP0000735861, MDP0000737010, MDP0000737822, MDP0000742771, MDP0000743939, MDP0000747568, MDP0000747760,
MDP0000752265, MDP0000752579, MDP0000752881, MDP0000754732, MDP0000754989, MDP0000756353, MDP0000757954, MDP0000761358, MDP0000761359, MDP0000761360, MDP0000762575, MDP0000766072, MDP0000768683, MDP0000770103, MDP0000771574, MDP0000775229, MDP0000780687, MDP0000781875, MDP0000783420, MDP0000786306, MDP0000791464, MDP0000798095, MDP0000798679, MDP0000798978, MDP0000800974,
MDP0000803116, MDP0000807177, MDP0000807341, MDP0000807796, MDP0000810605, MDP0000811790, MDP0000812209, MDP0000816096, MDP0000816844, MDP0000818944, MDP0000819492, MDP0000820365, MDP0000821609, MDP0000821892, MDP0000822302, MDP0000827400, MDP0000827548, MDP0000834303, MDP0000838035, MDP0000839822, MDP0000840574, MDP0000844941, MDP0000847249, MDP0000847311, MDP0000849143,
MDP0000850393, MDP0000850995, MDP0000851676, MDP0000856686, MDP0000859227, MDP0000860188, MDP0000862305, MDP0000864345, MDP0000870035, MDP0000870406, MDP0000870521, MDP0000872262, MDP0000872940, MDP0000873177, MDP0000874482, MDP0000879912, MDP0000881951, MDP0000883227, MDP0000902975, MDP0000906581, MDP0000908513, MDP0000913001, MDP0000913661, MDP0000913739, MDP0000916647,
MDP0000916880, MDP0000917175, MDP0000920153, MDP0000923150, MDP0000923579, MDP0000924875, MDP0000926859, MDP0000928293, MDP0000930168, MDP0000932407, MDP0000943190, MDP0000945712, MDP0000946614
